A KEGG organism pathway
Organism: Klebsiella ornithinolytica S12 (Prokaryotes > Bacteria > Enterobacteria > Klebsiella)
Genes are placed on KEGG's reference pathway by orthology. The organism may not use every step.

Reactions
Methylphosphonate => alpha-D-Ribose 1-methylphosphonate 5-triphosphate. ATP + Methylphosphonate <=> alpha-D-Ribose 1-methylphosphonate 5-triphosphate + Adenine (R10185, EC 2.7.8.37). Catalysed by alpha-D-ribose 1-methylphosphonate 5-triphosphate synthase subunit PhnL: TE10_04100; alpha-D-ribose 1-methylphosphonate 5-triphosphate synthase subunit PhnI: TE10_04115; alpha-D-ribose 1-methylphosphonate 5-triphosphate synthase subunit PhnH: phnH (TE10_04120); alpha-D-ribose 1-methylphosphonate 5-triphosphate synthase subunit PhnG: TE10_04125.
alpha-D-Ribose 1-methylphosphonate 5-triphosphate => alpha-D-Ribose 1-methylphosphonate 5-phosphate. alpha-D-Ribose 1-methylphosphonate 5-triphosphate + H2O <=> alpha-D-Ribose 1-methylphosphonate 5-phosphate + Diphosphate (R10186, EC 3.6.1.63). Catalysed by alpha-D-ribose 1-methylphosphonate 5-triphosphate diphosphatase: TE10_04095.
alpha-D-Ribose 1-methylphosphonate 5-phosphate => Methane + alpha-D-Ribose 1,2-cyclic phosphate 5-phosphate. alpha-D-Ribose 1-methylphosphonate 5-phosphate + S-Adenosyl-L-methionine + Reduced acceptor <=> alpha-D-Ribose 1,2-cyclic phosphate 5-phosphate + Methane + L-Methionine + 5'-Deoxyadenosine + Acceptor (R10204, EC 4.7.1.1). Catalysed by alpha-D-ribose 1-methylphosphonate 5-phosphate C-P lyase: TE10_04110.
alpha-D-Ribose 1,2-cyclic phosphate 5-phosphate => D-Ribose 1,5-bisphosphate. alpha-D-Ribose 1,2-cyclic phosphate 5-phosphate + H2O <=> D-Ribose 1,5-bisphosphate (R10205, EC 3.1.4.55). Catalysed by phosphoribosyl 1,2-cyclic phosphate phosphodiesterase: phnP (TE10_04085).

Compounds on the reference map, across all species
Pyruvate; Acetate; Glycine; Formate; Phosphoenolpyruvate; Acetaldehyde; D-Ribose 5-phosphate; D-Ribose 1,5-bisphosphate; Methane; 3-Phosphonopyruvate; Phosphonoacetaldehyde; 2-Aminoethylphosphonate; L-Phosphinothricin; 2-Amino-3-phosphonopropanoate; CMP-2-aminoethylphosphonate; CMP-N-trimethyl-2-aminoethylphosphonate; Diacylglyceryl-2-aminoethylphosphonate; Diacylglyceryl-N-trimethyl-2-aminoethylphosphonate; Lipophosphonoglycan; (2-Amino-1-hydroxyethyl)phosphonate; N-Monomethyl-2-aminoethylphosphonate; N-Dimethyl-2-aminoethylphosphonate; Ceramide 2-aminoethylphosphonate; Phosphonoacetate; Ciliatocholate; 1-Carboxyvinyl carboxyphosphonate; 3-(Hydrohydroxyphosphoryl)pyruvate; 2-Hydroxyethylphosphonate; Hydroxymethylphosphonate; Phosphonoformate; Bialaphos; N-Trimethyl-2-aminoethylphosphonate; Rhizocticin B; 2-Oxo-4-phosphonobutanoate; FR 900098; Formylphosphonate; Rhizocticin A; Phosphonoformyl-CMP; 2-Phosphinomethylmalate; Deamino-alpha-keto-demethylphosphinothricin; N-Acetyldemethylphosphinothricin; N-Acetyldemethylphosphinothricin tripeptide; N-Acetylbialaphos; N-Acetylphosphinothricin; Rhizocticin C; Rhizocticin D; Demethylphosphinothricin; Methylphosphonate; alpha-D-Ribose 1-methylphosphonate 5-triphosphate; alpha-D-Ribose 1-methylphosphonate 5-phosphate; alpha-D-Ribose 1,2-cyclic phosphate 5-phosphate; D-Ribose 2,5-bisphosphate; 3-Phosphinomethylmalate; 2-Acetamidoethylphosphonate; N-Ethylacetamide; (R)-2-(Phosphonomethyl)malate

This pathway is Phosphonate and phosphinate metabolism - Klebsiella ornithinolytica S12.
KEGG pathway ron00440
Class: Metabolism > Metabolism of other amino acids

Natural products containing carbon-phosphorous bonds, so-called C-P compounds, are derivatives of phosphonate and phosphinate with substitution of alkyl group for hydrogen of phosphorus-hydrogen bonds. C-P compounds have been found in many organisms, but only protists and bacteria, mostly Actinobacteria, have biosynthetic capacity. A common reaction in the biosynthetic pathway is C-P bond forming reaction from phosphoenolpyruvate (PEP) to phosphonopyruvate (PnPy) catalyzed by PEP phosphomutase. 2-Aminoethylphosphonate (AEP) is the most abundant C-P compound in the natural world. AEP derivatives include phosphonoprotein, phosphonoglycan, and phosphonolipid. Other known C-P compounds are bioactive substances used in medicine (antibiotics) and agriculture (herbicide) such as fosfomycin, FR-33289, rhizocticin, and bialaphos.

Related pathways
Glycolysis / Gluconeogenesis; Pentose phosphate pathway; Glycine, serine and threonine metabolism
